Organism: Durio zibethinus
Source: MapMan bin assignment (PLAZA 5.0)

Genes assigned to this bin (2):
- Duzib116G0538
- Duzib268G1182

MapMan bin: Protein homeostasis > protein quality control > smallHsp holdase chaperone activities > class-ER protein
Identifier: 19.1.8.12
Parent bin: Protein homeostasis > protein quality control > smallHsp holdase chaperone activities
